Purine nucleoside salvage in Ginsengibacter hankyongi

Class: Purine metabolism. Proteins placed by automatic annotation (unreviewed entries).

Other members. Genes: FW778_17775 (A0A5J5IDN9)
